FMN biosynthesis in Candidatus Competibacter denitrificans Run_A_D11

Class: Cofactor biosynthesis. Proteins placed by automatic annotation (unreviewed entries).

Sub-pathway: FMN from riboflavin (ATP route)
Step 1 of 1: riboflavin kinase (EC 2.7.1.26); FAD synthase (EC 2.7.7.2). Genes: ribF (BN873_70025, W6M8E9)
  riboflavin + ATP = FMN + ADP + H(+) [RHEA:14357]
  FMN + ATP + H(+) = FAD + diphosphate [RHEA:17237]
